One subsystem of EMBL GEMs Streptosporangium roseum DSM 43021, a genome-scale metabolic model of Streptosporangium roseum DSM 43021: 106 reactions and 127 genes.
The model file names no subsystems; reactions are grouped by the subsystem or pathway that their identifiers have in BiGG, VMH, KEGG or MetaCyc, so a group may be only a fragment of its pathway.

reaction | equation | compartment | EC | gene rule | PMID
2  hydroxymethyl phenol transport inout via proton symport | H+ [extracellular space] + 2 Hydroxymethyl phenol [extracellular space] <-> H+ [cytosol] + 2 Hydroxymethyl phenol [cytosol] | several | - | - | -
2 Phosphoglycolate transport inout via proton symport | H+ [extracellular space] + 2-Phosphoglycolate [extracellular space] <-> 2-Phosphoglycolate [cytosol] + H+ [cytosol] | several | - | - | -
3  AMP transport inout via proton symport | 3'-AMP [extracellular space] + H+ [extracellular space] <-> H+ [cytosol] + 3'-AMP [cytosol] | several | - | - | -
3  CMP transport in via proton symport | 3'-cmp [extracellular space] + H+ [extracellular space] <-> H+ [cytosol] + 3'-cmp [cytosol] | several | - | - | -
Guanosine 3  phsophate transport inout via proton symport | 3'-GMP [extracellular space] + H+ [extracellular space] <-> H+ [cytosol] + 3'-GMP [cytosol] | several | - | - | -
3  UMP transport in via proton symport | 3'-UMP [extracellular space] + H+ [extracellular space] <-> H+ [cytosol] + 3'-UMP [cytosol] | several | - | - | -
4-hydroxy-L-threonine transport | 4-Hydroxy-L-threonine [extracellular space] <-> 4-Hydroxy-L-threonine [periplasm] | several | - | WP_012892300.1 | -
L arabinitol transport via passive diffusion | L Arabinitol [extracellular space] <-> L Arabinitol [cytosol] | several | - | - | -
N-Acetyl-D-glucosamine transport via PEP:Pyr PTS | Phosphoenolpyruvate [cytosol] + N-Acetyl-D-glucosamine [extracellular space] -> N-Acetyl-D-glucosamine 6-phosphate [cytosol] + Pyruvate [cytosol] | several | - | WP_012888161.1 and WP_012888168.1 and WP_012888169.1 | -
N acetyl D mannosamine proton symport | N-Acetyl-D-mannosamine [extracellular space] + H+ [extracellular space] -> N-Acetyl-D-mannosamine [cytosol] + H+ [cytosol] | several | - | - | -
ACYSBMNt | Acetyl-cystine-bimane [cytosol] <-> Acetyl-cystine-bimane [extracellular space] | several | - | - | -
Adenosine transport in via proton symport | Adenosine [extracellular space] + H+ [extracellular space] -> Adenosine [cytosol] + H+ [cytosol] | several | - | WP_012888871.1 | -
L-arabinose transport via ABC system | ATP [cytosol] + H2O [cytosol] + L-Arabinose [extracellular space] -> ADP [cytosol] + L-Arabinose [cytosol] + H+ [cytosol] + Phosphate [cytosol] | several | 3.6.3.17 | WP_012893030.1 or (WP_012891812.1 and WP_012893030.1 and WP_012893031.1) | -
L-arabinose transport via proton symport | L-Arabinose [extracellular space] + H+ [extracellular space] <-> L-Arabinose [cytosol] + H+ [cytosol] | several | - | WP_012890100.1 or WP_012895610.1 | -
Arbutin transport via PEPPyr PTS | Phosphoenolpyruvate [cytosol] + Arbutin [extracellular space] -> Arbutin 6-phosphate [cytosol] + Pyruvate [cytosol] | several | - | WP_012888166.1 and WP_012888168.1 and WP_012888169.1 | -
L asparagine reversible transport via proton symport | L-Asparagine [extracellular space] + H+ [extracellular space] <-> L-Asparagine [cytosol] + H+ [cytosol] | several | - | WP_012889592.1 | -
L aspartate reversible transport via proton symport | L-Aspartate [extracellular space] + H+ [extracellular space] <-> L-Aspartate [cytosol] + H+ [cytosol] | several | - | WP_012890998.1 | -
BMNt | Bimane [cytosol] <-> Bimane [extracellular space] | several | - | - | -
Butanesulfonate transport via ABC system | ATP [cytosol] + H2O [cytosol] + Butanesulfonate [extracellular space] -> ADP [cytosol] + H+ [cytosol] + Phosphate [cytosol] + Butanesulfonate [cytosol] | several | - | WP_012888244.1 and WP_012889762.1 and WP_012894652.1 | -
Calcium efflux  via ABC system | ATP [cytosol] + Calcium [cytosol] + H2O [cytosol] -> ADP [cytosol] + H+ [cytosol] + Phosphate [cytosol] + Calcium [extracellular space] | several | 3.6.3, 3.6.3.8 | WP_043656486.1 | -
Cellobiose transport via ATP transporter | ATP [cytosol] + H2O [cytosol] + Cellobiose [extracellular space] -> ADP [cytosol] + H+ [cytosol] + Phosphate [cytosol] + Cellobiose [cytosol] | several | - | WP_012892182.1 and WP_012892185.1 and WP_012892186.1 and WP_012893871.1 and WP_012893872.1 | -
Cellobiose transport via PEP:Pyr PTS | Phosphoenolpyruvate [cytosol] + Cellobiose [extracellular space] -> Pyruvate [periplasm] + 6pgg c [cytosol] | several | - | - | -
Choline transport via ABC system | ATP [cytosol] + H2O [cytosol] + Choline [extracellular space] -> ADP [cytosol] + Choline [cytosol] + H+ [cytosol] + Phosphate [cytosol] | several | - | WP_012894559.1 and WP_012894560.1 and WP_012894561.1 and WP_012894562.1 | -
Choline sulfate transport in via ABC system | ATP [cytosol] + H2O [cytosol] + Choline sulfate [extracellular space] -> ADP [cytosol] + H+ [cytosol] + Phosphate [cytosol] + Choline sulfate [cytosol] | several | - | - | -
Citrate transport in via Ni complex | Citrate [extracellular space] + H+ [extracellular space] + Nickel [extracellular space] -> Citrate [cytosol] + H+ [cytosol] + Nickel [cytosol] | several | - | - | -
Cytosine transport in via proton symport | Cytosine [extracellular space] + H+ [extracellular space] -> Cytosine [cytosol] + H+ [cytosol] | several | - | WP_012887334.1 or WP_012888871.1 or WP_012890050.1 | -
Diacetyl transport out via proton antiport | H+ [extracellular space] + Diacetyl [cytosol] -> H+ [cytosol] + Diacetyl [extracellular space] | several | - | - | -
Dipeptide transport via ABC system  cgly | ATP [cytosol] + H2O [cytosol] + Cys-Gly [extracellular space] -> ADP [cytosol] + Cys-Gly [cytosol] + H+ [cytosol] + Phosphate [cytosol] | several | - | WP_012893626.1 and WP_012895291.1 and WP_012895293.1 and WP_081453414.1 | -
1-deoxy-d-xyluose transport | 1-deoxy-D-xylulose [extracellular space] <-> 1-deoxy-D-xylulose [periplasm] | several | - | WP_012892300.1 | -
Ethanesulfonate transport via ABC system | ATP [cytosol] + H2O [cytosol] + Ethanesulfonate [extracellular space] -> ADP [cytosol] + H+ [cytosol] + Phosphate [cytosol] + Ethanesulfonate [cytosol] | several | - | WP_012888244.1 and WP_012889762.1 and WP_012894652.1 | -
Iron (II) transport via ABC system | ATP [cytosol] + H2O [cytosol] + Fe2+ [extracellular space] -> ADP [cytosol] + Fe2+ [cytosol] + H+ [cytosol] + Phosphate [cytosol] | several | - | (WP_012891118.1 and WP_012891119.1) or (WP_012894513.1 and WP_012894514.1 and WP_012894515.1) | -
Iron (III) transport via ABC system | ATP [cytosol] + H2O [cytosol] + Fe3+ [extracellular space] -> ADP [cytosol] + Fe3+ [cytosol] + H+ [cytosol] + Phosphate [cytosol] | several | 3.6.3.30 | WP_012891118.1 and WP_012891119.1 | -
Folate transport via proton simport | H+ [extracellular space] + Folate [extracellular space] <-> H+ [cytosol] + Folate [cytosol] | several | - | - | -
D-fructose transport in via proton symport (periplasm) | D-Fructose [periplasm] + H+ [periplasm] -> D-Fructose [cytosol] + H+ [cytosol] | several | - | WP_012893190.1 | -
Fumarate reversible transport via symport | Fumarate [extracellular space] + H+ [extracellular space] <-> Fumarate [cytosol] + H+ [cytosol] | several | - | WP_012890530.1 or WP_012890998.1 | -
D galactose transport in via proton symport | D-Galactose [extracellular space] + H+ [extracellular space] -> D-Galactose [cytosol] + H+ [cytosol] | several | - | WP_012887591.1 or WP_012895610.1 | -
Galactitol transport via PEP:Pyr PTS | Phosphoenolpyruvate [cytosol] + Galactitol [extracellular space] -> Galactitol 1-phosphate [cytosol] + Pyruvate [cytosol] | several | - | - | -
D-galacturonate transport via proton symport, reversible | D-Galacturonate [extracellular space] + H+ [extracellular space] <-> D-Galacturonate [cytosol] + H+ [cytosol] | several | - | WP_012892679.1 | -
D-glucose transport via ABC system | ATP [cytosol] + H2O [cytosol] + D-Glucose [extracellular space] -> ADP [cytosol] + D-Glucose [cytosol] + H+ [cytosol] + Phosphate [cytosol] | several | 3.6.3.17 | WP_012888239.1 and WP_012888920.1 and WP_012892964.1 | -
D-glucose transport via PEP:Pyr PTS | Phosphoenolpyruvate [cytosol] + D-Glucose [extracellular space] -> D-Glucose 6-phosphate [cytosol] + Pyruvate [cytosol] | several | - | (WP_012888165.1 and WP_012888166.1) or (WP_012888162.1 and WP_012888168.1 and WP_012888169.1) | -
D-glucuronate transport via proton symport, reversible | D-Glucuronate [extracellular space] + H+ [extracellular space] <-> D-Glucuronate [cytosol] + H+ [cytosol] | several | - | WP_012892679.1 | -
L-glutamine transport via ABC system | ATP [cytosol] + H2O [cytosol] + L-Glutamine [extracellular space] -> ADP [cytosol] + L-Glutamine [cytosol] + H+ [cytosol] + Phosphate [cytosol] | several | 3.6.3.21 | WP_012892753.1 and WP_012892754.1 and WP_012892755.1 | -
L-glutamate transport via ABC system | ATP [cytosol] + H2O [cytosol] + L-Glutamate [extracellular space] -> ADP [cytosol] + L-Glutamate [cytosol] + H+ [cytosol] + Phosphate [cytosol] | several | 3.6.3.21 | WP_012889663.1 and WP_012889664.1 | -
L glutamate transport via proton symport  reversible | L-Glutamate [extracellular space] + H+ [extracellular space] <-> L-Glutamate [cytosol] + H+ [cytosol] | several | - | WP_012889552.1 or WP_012890998.1 | -
Glucan transport via ATP transporter | ATP [cytosol] + H2O [cytosol] + Beta-1,3/1,4-glucan (Barley, n=6, Glc beta1->3,4 Glc) [extracellular space] -> ADP [cytosol] + H+ [cytosol] + Phosphate [cytosol] + Beta-1,3/1,4-glucan (Barley, n=6, Glc beta1->3,4 Glc) [cytosol] | several | - | - | -
Glucan transport via ATP transporter | ATP [cytosol] + H2O [cytosol] + Beta-1,3/1,4-glucan (Barley, n=4, Glc beta1->3,4 Glc) [extracellular space] -> ADP [cytosol] + H+ [cytosol] + Phosphate [cytosol] + Beta-1,3/1,4-glucan (Barley, n=4, Glc beta1->3,4 Glc) [cytosol] | several | - | - | -
Na+/glutamate symport | L-Glutamate [extracellular space] + Sodium [extracellular space] -> L-Glutamate [cytosol] + Sodium [cytosol] | several | - | WP_012889552.1 or WP_012890998.1 | -
Glycine betaine transport via ABC system | ATP [cytosol] + H2O [cytosol] + Glycine betaine [extracellular space] -> ADP [cytosol] + Glycine betaine [cytosol] + H+ [cytosol] + Phosphate [cytosol] | several | - | (WP_012888529.1 and WP_012888530.1 and WP_012888531.1) or (WP_012894559.1 and WP_012894560.1 and WP_012894561.1 and WP_012894562.1) | -
Glycine betaine transport via proton symport, reversible | Glycine betaine [extracellular space] + H+ [extracellular space] <-> Glycine betaine [cytosol] + H+ [cytosol] | several | - | - | -
Sn-Glycerol 3-phosphate transport via ABC system | ATP [cytosol] + H2O [cytosol] + Glycerol 3-phosphate [extracellular space] -> ADP [cytosol] + Glycerol 3-phosphate [cytosol] + H+ [cytosol] + Phosphate [cytosol] | several | 3.6.3.20 | (WP_012891445.1 and WP_012891524.1 and WP_012893397.1) or (WP_012889989.1 and WP_012890033.1 and WP_081453262.1 and WP_081453448.1) or (WP_012890170.1 and WP_012895379.1 and WP_081453434.1 and WP_081453479.1) | -
Hexadecanoate transport via proton symport | H+ [periplasm] + Hexadecanoate (n-C16:0) [periplasm] -> H+ [cytosol] + Hexadecanoate (n-C16:0) [cytosol] | several | - | WP_012892221.1 | -
Hexanesulfonate transport via ABC system | ATP [cytosol] + H2O [cytosol] + Hexanesulfonate [extracellular space] -> ADP [cytosol] + H+ [cytosol] + Phosphate [cytosol] + Hexanesulfonate [cytosol] | several | - | WP_012888244.1 and WP_012889762.1 and WP_012894652.1 | -
Mercury transport | Hg2+ [extracellular space] <-> Hg2+ [cytosol] | several | - | WP_012895361.1 | -
Hydroquinone transport inout via proton symport | H+ [extracellular space] + Hydroquinone [extracellular space] <-> H+ [cytosol] + Hydroquinone [cytosol] | several | - | - | -
Inosine transport in via proton symport | H+ [extracellular space] + Inosine [extracellular space] -> H+ [cytosol] + Inosine [cytosol] | several | - | WP_012888871.1 | -
Inositol transport in via proton symport | H+ [extracellular space] + Myo-Inositol [extracellular space] <-> H+ [cytosol] + Myo-Inositol [cytosol] | several | - | WP_012890036.1 | -
Isethionate transport via ABC system | ATP [cytosol] + H2O [cytosol] + Isethionate [extracellular space] -> ADP [cytosol] + H+ [cytosol] + Phosphate [cytosol] + Isethionate [cytosol] | several | - | WP_012888244.1 and WP_012889762.1 and WP_012894652.1 | -
Lactose transport via ABC system (import) | ATP [cytosol] + H2O [cytosol] + Lactose [extracellular space] -> ADP [cytosol] + H+ [cytosol] + Lactose [cytosol] + Phosphate [cytosol] | several | - | (WP_012891526.1 and WP_012892224.1 and WP_012894094.1) or (WP_012892656.1 and WP_012894094.1 and WP_052316961.1) | -
L-leucine transport via ABC system | ATP [cytosol] + H2O [cytosol] + L-Leucine [extracellular space] -> ADP [cytosol] + H+ [cytosol] + L-Leucine [cytosol] + Phosphate [cytosol] | several | - | WP_012888713.1 and WP_012892468.1 and WP_012892469.1 and WP_012892470.1 and WP_012892471.1 | -
L LACt3 | L-Lactate [cytosol] + H+ [extracellular space] -> H+ [cytosol] + L-Lactate [extracellular space] | several | - | WP_012894313.1 | -
Laminoribiose transport via ABC-transporter | ATP [cytosol] + H2O [cytosol] + Laminaribiose [extracellular space] -> ADP [cytosol] + H+ [cytosol] + Phosphate [cytosol] + Laminaribiose [cytosol] | several | - | - | -
L lysine transport out via proton antiport reversible | L-Lysine [cytosol] + H+ [extracellular space] -> H+ [cytosol] + L-Lysine [extracellular space] | several | - | WP_012888296.1 | -
L malate reversible transport via proton symport | H+ [extracellular space] + L-Malate [extracellular space] <-> H+ [cytosol] + L-Malate [cytosol] | several | - | WP_012890530.1 or WP_012890998.1 | -
Maltose transport via ABC system | ATP [cytosol] + H2O [cytosol] + Maltose [extracellular space] -> ADP [cytosol] + H+ [cytosol] + Maltose [cytosol] + Phosphate [cytosol] | several | 3.6.3.19 | WP_012888239.1 and WP_012888920.1 and WP_012892964.1 | -
MALTHPabc | ATP [cytosol] + H2O [cytosol] + Maltoheptaose [extracellular space] -> ADP [cytosol] + H+ [cytosol] + Maltoheptaose [cytosol] + Phosphate [cytosol] | several | - | WP_012888239.1 and WP_012888920.1 and WP_012892964.1 | -
Mannobiose transport via ABC transporter | ATP [cytosol] + H2O [cytosol] + Mannobiose (beta-1,4) [extracellular space] -> ADP [cytosol] + H+ [cytosol] + Phosphate [cytosol] + Mannobiose (beta-1,4) [cytosol] | several | - | (WP_012892182.1 and WP_012892185.1 and WP_012892186.1 and WP_012893871.1 and WP_012893872.1) or (WP_012892182.1 and WP_012892185.1 and WP_012893861.1 and WP_012893871.1 and WP_012893872.1) | -
Mannotriose transport via ABC transporter | ATP [cytosol] + H2O [cytosol] + Mannotriose (beta-1,4) [extracellular space] -> ADP [cytosol] + H+ [cytosol] + Phosphate [cytosol] + Mannotriose (beta-1,4) [cytosol] | several | - | WP_012892182.1 and WP_012892185.1 and WP_012892186.1 and WP_012893871.1 and WP_012893872.1 | -
Mannotetraose transport via ABC transporter | ATP [cytosol] + H2O [cytosol] + Mannotetraose [extracellular space] -> ADP [cytosol] + H+ [cytosol] + Phosphate [cytosol] + Mannotetraose [cytosol] | several | - | WP_012892182.1 and WP_012892185.1 and WP_012892186.1 and WP_012893871.1 and WP_012893872.1 | -
L-methionine transport via ABC system | ATP [cytosol] + H2O [cytosol] + L-Methionine [extracellular space] -> ADP [cytosol] + H+ [cytosol] + L-Methionine [cytosol] + Phosphate [cytosol] | several | - | WP_012889936.1 and WP_012889937.1 and WP_012894292.1 | -
Magnesium transport via ABC system | ATP [cytosol] + H2O [cytosol] + Magnesium [extracellular space] -> ADP [cytosol] + H+ [cytosol] + Magnesium [cytosol] + Phosphate [cytosol] | several | 3.6.3.2 | WP_043652746.1 | -
Magnesium transport in/out via permease (no H+) | Magnesium [extracellular space] -> Magnesium [cytosol] | several | - | WP_012887164.1 or WP_012887189.1 or WP_012893907.1 or WP_012894782.1 | -
Manganese transport via ABC system | ATP [cytosol] + H2O [cytosol] + Mn2+ [extracellular space] -> ADP [cytosol] + H+ [cytosol] + Mn2+ [cytosol] + Phosphate [cytosol] | several | 3.6.3.35 | WP_012889066.1 and WP_043651818.1 | -
Methanesulfonate transport via ABC system | ATP [cytosol] + H2O [cytosol] + Methanesulfonate [extracellular space] -> ADP [cytosol] + H+ [cytosol] + Methanesulfonate [cytosol] + Phosphate [cytosol] | several | - | WP_012888244.1 and WP_012889762.1 and WP_012894652.1 | -
Sodium proton antiporter (H:NA is 2) | Sodium [cytosol] + 2 H+ [extracellular space] -> 2 H+ [cytosol] + Sodium [extracellular space] | several | - | WP_012887248.1 | -
Nitrate transport in via nitrite antiport | Nitrite [cytosol] + Nitrate [extracellular space] -> Nitrate [cytosol] + Nitrite [extracellular space] | several | - | WP_012888658.1 | -
O-antigen unit (O5) translocase | H+ [periplasm] + Undecaprenyl diphosphate galactose-rhamnose-mannose-abequose-acetyl [cytosol] -> H+ [cytosol] + Undecaprenyl diphosphate galactose-rhamnose-mannose-abequose-acetyl [periplasm] | several | - | - | -
O-antigen unit (O5) translocase | Undecaprenyl diphosphate galactose-rhamnose-mannose-abequose-acetyl [periplasm] -> Undecaprenyl diphosphate galactose-rhamnose-mannose-abequose-acetyl [extracellular space] | several | - | - | -
Pdima translocase | Phthiocerol dimycocerosate A (Mtb) [cytosol] -> Phthiocerol dimycocerosate A (Mtb) [extracellular space] | several | - | - | -
Phosphate transport via ABC system | ATP [cytosol] + H2O [cytosol] + Phosphate [extracellular space] -> ADP [cytosol] + H+ [cytosol] + 2 Phosphate [cytosol] | several | 3.6.3.27 | WP_012894711.1 | -
L-proline transport via ABC system | ATP [cytosol] + H2O [cytosol] + L-Proline [extracellular space] -> ADP [cytosol] + H+ [cytosol] + Phosphate [cytosol] + L-Proline [cytosol] | several | - | (WP_012888529.1 and WP_012888530.1 and WP_012888531.1) or (WP_012894559.1 and WP_012894560.1 and WP_012894561.1 and WP_012894562.1) | -
Salicin transport via PEP:Pyr PTS | Phosphoenolpyruvate [cytosol] + Salicin [extracellular space] -> Pyruvate [cytosol] + Salicin 6-phosphate [cytosol] | several | - | WP_012888166.1 and WP_012888168.1 and WP_012888169.1 | -
SKMt2 | H+ [extracellular space] + Shikimate [extracellular space] <-> H+ [cytosol] + Shikimate [cytosol] | several | - | WP_012889469.1 | -
Spermidine transport via ABC system | ATP [cytosol] + H2O [cytosol] + Spermidine [extracellular space] -> ADP [cytosol] + H+ [cytosol] + Phosphate [cytosol] + Spermidine [cytosol] | several | 3.6.3.31 | - | -
Sulfur diffusion | Sulfur [extracellular space] <-> Sulfur [cytosol] | several | - | none (spontaneous) | -
Sulfoacetate transport via ABC system | ATP [cytosol] + H2O [cytosol] + Sulfoacetate [extracellular space] -> ADP [cytosol] + H+ [cytosol] + Phosphate [cytosol] + Sulfoacetate [cytosol] | several | - | WP_012888244.1 and WP_012889762.1 and WP_012894652.1 | -
Sulfate transport via ABC system | ATP [cytosol] + H2O [cytosol] + Sulfate [extracellular space] -> ADP [cytosol] + H+ [cytosol] + Phosphate [cytosol] + Sulfate [cytosol] | several | 3.6.3.25 | WP_052317099.1 | -
Taurine transport via ABC system | ATP [cytosol] + H2O [cytosol] + Taurine [extracellular space] -> ADP [cytosol] + H+ [cytosol] + Phosphate [cytosol] + Taurine [cytosol] | several | 3.6.3.36 | WP_012888244.1 and WP_012889762.1 and WP_012894652.1 | -
L threonine reversible transport via proton symport | H+ [extracellular space] + L-Threonine [extracellular space] <-> H+ [cytosol] + L-Threonine [cytosol] | several | - | WP_012892897.1 | -
Trehalose  transport via ABC system | ATP [cytosol] + H2O [cytosol] + Trehalose [extracellular space] -> ADP [cytosol] + H+ [cytosol] + Phosphate [cytosol] + Trehalose [cytosol] | several | - | WP_012888239.1 and WP_012888920.1 and WP_012892964.1 | -
Thiosulfate transport via ABC system | ATP [cytosol] + H2O [cytosol] + Thiosulfate [extracellular space] -> ADP [cytosol] + H+ [cytosol] + Phosphate [cytosol] + Thiosulfate [cytosol] | several | 3.6.3.25 | WP_052317099.1 | -
Uracil transport in via proton symport | H+ [extracellular space] + Uracil [extracellular space] -> H+ [cytosol] + Uracil [cytosol] | several | - | WP_012893111.1 | -
Xylotriose ABC transport | ATP [cytosol] + H2O [cytosol] + Xylotriose [extracellular space] -> ADP [cytosol] + H+ [cytosol] + Phosphate [cytosol] + Xylotriose [cytosol] | several | - | - | -
D-xylose transport via ABC system | ATP [cytosol] + H2O [cytosol] + D-Xylose [extracellular space] -> ADP [cytosol] + H+ [cytosol] + Phosphate [cytosol] + D-Xylose [cytosol] | several | - | (WP_012888013.1 and WP_012893179.1 and WP_043658114.1) or (WP_012888239.1 and WP_012888920.1 and WP_012892964.1) or (WP_012890686.1 and WP_012893890.1 and WP_043653902.1) | -
Xylobiose ABC transport | ATP [cytosol] + H2O [cytosol] + Xylobiose [extracellular space] -> ADP [cytosol] + H+ [cytosol] + Phosphate [cytosol] + Xylobiose [cytosol] | several | - | - | -
D-xylose transport in via proton symport | H+ [extracellular space] + D-Xylose [extracellular space] -> H+ [cytosol] + D-Xylose [cytosol] | several | - | WP_012890989.1 or WP_012895610.1 | -
Cadminum transport out via antiport | Cadmium [cytosol] + H+ [extracellular space] + Potassium [extracellular space] -> H+ [cytosol] + Potassium [cytosol] + Cadmium [extracellular space] | several | - | WP_012893009.1 | -
NAKtr | Potassium [cytosol] + Sodium [extracellular space] -> Sodium [cytosol] + Potassium [extracellular space] | several | - | WP_012890540.1 | -
Potassium ABC transporter | ATP [cytosol] + H2O [cytosol] + Potassium [extracellular space] -> ADP [cytosol] + H+ [cytosol] + Potassium [cytosol] + Phosphate [cytosol] | several | 3.6.3.12 | WP_012887206.1 and WP_012887207.1 and WP_012887208.1 | -
Zinc transport out via antiport | Zinc [cytosol] + H+ [extracellular space] + Potassium [extracellular space] -> H+ [cytosol] + Potassium [cytosol] + Zinc [extracellular space] | several | - | WP_012893009.1 | -
Zinc transport via ABC system | ATP [cytosol] + H2O [cytosol] + Zinc [extracellular space] -> ADP [cytosol] + H+ [cytosol] + Phosphate [cytosol] + Zinc [cytosol] | several | 3.6.3.5 | (WP_012889066.1 and WP_043651818.1) or (WP_012889066.1 and WP_012889068.1 and WP_012893938.1) | -
Cobalt transport via ABC system | ATP [cytosol] + H2O [cytosol] + Co2+ [extracellular space] -> ADP [cytosol] + Co2+ [cytosol] + H+ [cytosol] + Phosphate [cytosol] | several | - | WP_012895148.1 and WP_012895150.1 | -
Cobalt (Co+2) transport via diffusion (extracellular to cytoplasm) | Co2+ [cytosol] <-> Co2+ [extracellular space] | several | - | WP_012887164.1 | -
Copper transport via ABC system | ATP [cytosol] + H2O [cytosol] + Cu2+ [extracellular space] -> ADP [cytosol] + Cu2+ [cytosol] + H+ [cytosol] + Phosphate [cytosol] | several | 3.6.3.4 | WP_012890365.1 | -
Copper export via ATPase | ATP [cytosol] + Cu2+ [cytosol] + H2O [cytosol] -> ADP [cytosol] + H+ [cytosol] + Phosphate [cytosol] + Cu2+ [extracellular space] | several | 3.6.3.4 | WP_012886826.1 or WP_012890365.1 or WP_012893284.1 | -
D-ribose transport via ABC system | ATP [cytosol] + H2O [cytosol] + D-Ribose [extracellular space] -> ADP [cytosol] + H+ [cytosol] + Phosphate [cytosol] + D-Ribose [cytosol] | several | 3.6.3.17 | (WP_012888239.1 and WP_012888920.1 and WP_012892964.1) or (WP_012888143.1 and WP_012893888.1 and WP_012893889.1 and WP_012894593.1) or (WP_012888143.1 and WP_012893889.1 and WP_012894591.1 and WP_012894593.1) or (WP_012892684.1 and WP_012892685.1 and WP_012892686.1 and WP_012892687.1) | -
D ribose transport out via ABC system | ATP [cytosol] + H2O [cytosol] + D-Ribose [cytosol] -> ADP [cytosol] + H+ [cytosol] + Phosphate [cytosol] + D-Ribose [extracellular space] | several | - | WP_012888143.1 and WP_012893888.1 and WP_012893889.1 and WP_012894593.1 | -

Subsystem: Transport